Glycolysis in Couchioplanes caeruleus TL65

Genome GCF_023499255.1 (Actinomycetota); 11 of 18 orthologous groups present.

- Pgi, Glucose-6-phosphate isomerase (COG0166; EC 5.3.1.9): COUCH_RS19780 (WP_249606660.1, 543 aa)
  alpha-D-glucose 6-phosphate = beta-D-fructose 6-phosphate
- PfkA, 6-phosphofructokinase, ATP- or PPi-dependent (COG0205; EC 2.7.1.11;EC 2.7.1.90): COUCH_RS30055 (WP_249608574.1, 342 aa)
  beta-D-fructose 6-phosphate + ATP = beta-D-fructose 1,6-bisphosphate + ADP + H(+); beta-D-fructose 6-phosphate + diphosphate = beta-D-fructose 1,6-bisphosphate + phosphate + H(+)
- RbsK, 6-phosphofructokinase, ribokinase family (COG0524; EC 2.7.1.11): COUCH_RS07425 (WP_249611352.1, 299 aa), COUCH_RS08950 (WP_249611599.1, 292 aa), COUCH_RS09295 (WP_249611657.1, 302 aa), COUCH_RS10860 (WP_249611944.1, 309 aa), COUCH_RS16090 (WP_249612891.1, 330 aa), COUCH_RS20075 (WP_249606716.1, 317 aa), COUCH_RS23290 (WP_249607309.1, 303 aa), COUCH_RS23845 (WP_249607414.1, 280 aa), COUCH_RS28780 (WP_249613831.1, 312 aa), COUCH_RS30285 (WP_249608612.1, 326 aa)
  beta-D-fructose 6-phosphate + ATP = beta-D-fructose 1,6-bisphosphate + ADP + H(+)
- Fba, Fructose bisphosphate aldolase, class II (COG0191; EC 4.1.2.13): COUCH_RS00295 (WP_249610117.1, 341 aa), COUCH_RS23280 (WP_249607307.1, 282 aa), COUCH_RS26970 (WP_249608008.1, 286 aa)
  beta-D-fructose 1,6-bisphosphate = D-glyceraldehyde 3-phosphate + dihydroxyacetone phosphate
- FbaB, Fructose bisphosphate aldolase, class IA (COG1830; EC 4.1.2.13): COUCH_RS20080 (WP_249606717.1, 289 aa)
  beta-D-fructose 1,6-bisphosphate = D-glyceraldehyde 3-phosphate + dihydroxyacetone phosphate
- TpiA, Triosephosphate isomerase (COG0149; EC 5.3.1.1): COUCH_RS29095 (WP_249608402.1, 263 aa)
  D-glyceraldehyde 3-phosphate = dihydroxyacetone phosphate
- GapA, Glyceraldehyde-3-phosphate dehydrogenase (COG0057; EC 1.2.1.12): COUCH_RS22675 (WP_249607194.1, 339 aa), COUCH_RS25200 (WP_249607675.1, 331 aa), COUCH_RS29105 (WP_249608404.1, 332 aa), COUCH_RS30635 (WP_249608676.1, 353 aa)
  D-glyceraldehyde 3-phosphate + phosphate + NAD(+) = (2R)-3-phospho-glyceroyl phosphate + NADH + H(+)
- Pgk, 3-phosphoglycerate kinase (COG0126; EC 2.7.2.3): COUCH_RS29100 (WP_249608403.1, 398 aa)
  (2R)-3-phosphoglycerate + ATP = (2R)-3-phospho-glyceroyl phosphate + ADP
- GpmA, Phosphoglycerate mutase, BPG-dependent (COG0588; EC 5.4.2.11): COUCH_RS03705 (WP_249610699.1, 248 aa), COUCH_RS22275 (WP_249607114.1, 252 aa)
  (2R)-2-phosphoglycerate = (2R)-3-phosphoglycerate
- Eno, Enolase (COG0148; EC 4.2.1.11): COUCH_RS34410 (WP_249609328.1, 427 aa)
  (2R)-2-phosphoglycerate = phosphoenolpyruvate + H2O
- PykF, Pyruvate kinase (COG0469; EC 2.7.1.40): COUCH_RS29325 (WP_249608442.1, 478 aa)
  pyruvate + ATP = phosphoenolpyruvate + ADP + H(+)
Not found in this genome: Glk (COG0837), Hxk (COG5026), OxdD (COG2140), Pfk2 (COG4809), Fba1 (COG3588), GpmI (COG0696), ApgM (COG3635)
